NAD salvage pathway I (PNC VI cycle) in Fistulifera solaris
Subsystem of 16bestgem Fistulifera solaris, a genome-scale metabolic model of Fistulifera solaris. It holds 5 reactions and 11 genes.

1. NAD+ diphosphatase (NADPYROPHOSPHAT-RXN)
   NAD+ + H2O → AMP + β-nicotinamide D-ribonucleotide + 2 H+  (cytosol)
   Genes: FisN_11Lh184 and FisN_11Hh184

2. nicotinate phosphoribosyltransferase (NICOTINATEPRIBOSYLTRANS-RXN)
   nicotinate + 5-phospho-α-D-ribose 1-diphosphate + ATP + H2O → β-nicotinate D-ribonucleotide + diphosphate + ADP + phosphate  (cytosol)
   Genes: FisN_25Lh217 and FisN_25Hh217

3. ATP:nicotinamide-nucleotide adenylyltransferase (NICONUCADENYLYLTRAN-RXN)
   β-nicotinate D-ribonucleotide + ATP + H+ → nicotinate adenine dinucleotide + diphosphate  (cytosol)
   Genes: (FisN_15Lh328 and FisN_15Hh328) or (FisN_17Hh116 and FisN_17Lh116) or (FisN_17Lh071 and FisN_17Hh071)

4. NAD+ synthase (NAD-SYNTH-GLN-RXN)
   ATP + nicotinate adenine dinucleotide + L-glutamine + H2O → H+ + L-glutamate + AMP + diphosphate + NAD+  (cytosol)
   Genes: FisN_12Hh252

5. NAD+ synthase (NAD-SYNTH-NH3-RXN)
   ammonium + ATP + nicotinate adenine dinucleotide → H+ + AMP + diphosphate + NAD+  (cytosol)
   Genes: FisN_12Hh252